DNA replication - Paracoccus denitrificans
KEGG pathway pde03030
Organism: Paracoccus denitrificans (Prokaryotes > Bacteria > Alphaproteobacteria > Paracoccus)
Projected from a reference pathway through KEGG orthologs, so not all of it need apply to this organism.
Class: Genetic Information Processing > Replication and repair

A complex network of interacting proteins and enzymes is required for DNA replication. Generally, DNA replication follows a multistep enzymatic pathway. At the DNA replication fork, a DNA helicase (DnaB or MCM complex) precedes the DNA synthetic machinery and unwinds the duplex parental DNA in cooperation with the SSB or RPA. On the leading strand, replication occurs continuously in a 5 to 3 direction, whereas on the lagging strand, DNA replication occurs discontinuously by synthesis and joining of short Okazaki fragments. In prokaryotes, the leading strand replication apparatus consists of a DNA polymerase (pol III core), a sliding clamp (beta), and a clamp loader (gamma delta complex). The DNA primase (DnaG) is needed to form RNA primers. Normally, during replication of the lagging-strand DNA template, an RNA primer is removed either by an RNase H or by the 5 to 3 exonuclease activity of DNA pol I, and the DNA ligase joins the Okazaki fragments. In eukaryotes, three DNA polymerases (alpha, delta, and epsilon) have been identified. DNA primase forms a permanent complex with DNA polymerase alpha. PCNA and RFC function as a clamp and a clamp loader. FEN 1 and RNase H1 remove the RNA from the Okazaki fragments and DNA ligase I joins the DNA.

## Genes
* Pden_5114: DNA polymerase III, epsilon subunit [K02342; EC 2.7.7.7]
* Pden_2815: DNA polymerase III, epsilon subunit [K02342; EC 2.7.7.7]
* Pden_4556: DNA polymerase III, epsilon subunit [K02342; EC 2.7.7.7]
* Pden_0449: Exonuclease, RNase T and DNA polymerase III [K02342; EC 2.7.7.7]
* Pden_1762: DNA polymerase III, alpha subunit [K02337; EC 2.7.7.7]
* Pden_3649: DNA polymerase III, subunits gamma and tau [K02343; EC 2.7.7.7]
* Pden_2145: DNA polymerase III, delta prime subunit [K02341; EC 2.7.7.7]
* Pden_2767: DNA polymerase III, delta subunit [K02340; EC 2.7.7.7]
* Pden_0904: DNA polymerase III chi subunit, HolC [K02339; EC 2.7.7.7]
* Pden_2834: DNA polymerase III, beta subunit [K02338; EC 2.7.7.7]
* Pden_0970: DNA polymerase III beta subunit family protein [K02338; EC 2.7.7.7]
* Pden_0342: DNA polymerase III beta subunit family protein [K02338; EC 2.7.7.7]
* Pden_4469: replicative DNA helicase [K02314; EC 5.6.2.3]
* Pden_4073: DNA primase [K02316; EC 2.7.7.101]
* Pden_3806: single-strand binding protein [K03111]
* Pden_3361: single-strand binding protein [K03111]
* Pden_3167: single-strand binding protein [K03111]
* Pden_0123: single-strand binding protein [K03111]
* Pden_3617: ribonuclease H [K03469; EC 3.1.26.4]
* Pden_2102: RNase HII [K03470; EC 3.1.26.4]
* Pden_1853: DNA polymerase I [K02335; EC 2.7.7.7]
* Pden_4083: DNA ligase, NAD-dependent [K01972; EC 6.5.1.2]
